Pathway: Biotin metabolism - Fusarium oxysporum
KEGG pathway fox00780
Organism: Fusarium oxysporum (Eukaryotes > Fungi > Ascomycetes > Sordariomycetes)
The steps and any description are KEGG's general ones. This genome's genes are matched to them by orthology.
Class: Metabolism > Metabolism of cofactors and vitamins

[Biotin biosynthesis, pimeloyl-ACP/CoA => biotin (module M00123, complete in this genome)]
1. Pimeloyl-[acyl-carrier protein] => 8-Amino-7-oxononanoate. Pimeloyl-[acyl-carrier protein] + L-Alanine <=> 8-Amino-7-oxononanoate + Acyl-carrier protein + CO2 (R10124, EC 2.3.1.47). Catalysed by 8-amino-7-oxononanoate synthase: FOXG_04710, FOXG_08971.
2. New starting compound: Pimeloyl-CoA => 8-Amino-7-oxononanoate. Pimeloyl-CoA + L-Alanine <=> 8-Amino-7-oxononanoate + CoA + CO2 (R03210, EC 2.3.1.47). Catalysed by 8-amino-7-oxononanoate synthase: FOXG_04710, FOXG_08971.
3. 8-Amino-7-oxononanoate => 7,8-Diaminononanoate. S-Adenosyl-L-methionine + 8-Amino-7-oxononanoate <=> S-Adenosyl-4-methylthio-2-oxobutanoate + 7,8-Diaminononanoate (R03231, EC 2.6.1.62). Catalysed by bifunctional dethiobiotin synthetase / spermidine---8-amino-7-oxononanoate transaminase: FOXG_19952.
4. 7,8-Diaminononanoate => Dethiobiotin. ATP + 7,8-Diaminononanoate + CO2 <=> ADP + Orthophosphate + Dethiobiotin (R03182, EC 6.3.3.3). Catalysed by bifunctional dethiobiotin synthetase / spermidine---8-amino-7-oxononanoate transaminase: FOXG_19952.
5. Dethiobiotin => Biotin. Dethiobiotin + Sulfur donor + 2 S-Adenosyl-L-methionine + 2 e- + 2 H+ <=> Biotin + 2 L-Methionine + 2 5'-Deoxyadenosine (R01078, EC 2.8.1.6). Catalysed by biotin synthase: FOXG_01182.

[Further reactions]
Malonyl-[acp] methyl ester => 3-Ketoglutaryl-[acp] methyl ester. Malonyl-[acp] methyl ester + Malonyl-[acyl-carrier protein] <=> 3-Ketoglutaryl-[acp] methyl ester + CO2 + Acyl-carrier protein (R10115, EC 2.3.1.179). Catalysed by 3-oxoacyl-[acyl-carrier-protein] synthase II: FOXG_18249.
3-Ketoglutaryl-[acp] methyl ester => 3-Hydroxyglutaryl-[acp] methyl ester. 3-Ketoglutaryl-[acp] methyl ester + NADPH + H+ <=> 3-Hydroxyglutaryl-[acp] methyl ester + NADP+ (R10116, EC 1.1.1.100). Catalysed by 3-oxoacyl-[acyl-carrier protein] reductase: FOXG_05068, FOXG_05756, FOXG_07375, FOXG_11607, FOXG_13292, FOXG_16631, FOXG_16916.
Glutaryl-[acp] methyl ester => 3-Ketopimeloyl-[acp] methyl ester. Glutaryl-[acp] methyl ester + Malonyl-[acyl-carrier protein] <=> 3-Ketopimeloyl-[acp] methyl ester + CO2 + Acyl-carrier protein (R10119, EC 2.3.1.179). Catalysed by 3-oxoacyl-[acyl-carrier-protein] synthase II: FOXG_18249.
3-Ketopimeloyl-[acp] methyl ester => 3-Hydroxypimeloyl-[acp] methyl ester. 3-Ketopimeloyl-[acp] methyl ester + NADPH + H+ <=> 3-Hydroxypimeloyl-[acp] methyl ester + NADP+ (R10120, EC 1.1.1.100). Catalysed by 3-oxoacyl-[acyl-carrier protein] reductase: FOXG_05068, FOXG_05756, FOXG_07375, FOXG_11607, FOXG_13292, FOXG_16631, FOXG_16916.
8-Amino-7-(carboxyamino)nonanoate => Dethiobiotin. 8-Amino-7-(carboxyamino)nonanoate + ATP <=> Dethiobiotin + ADP + Orthophosphate (R12934, EC 6.3.3.3). Catalysed by bifunctional dethiobiotin synthetase / spermidine---8-amino-7-oxononanoate transaminase: FOXG_19952.
8-Amino-7-oxononanoate => 7,8-Diaminononanoate. Spermidine + 8-Amino-7-oxononanoate <=> N-(3-Aminopropyl)-4-aminobutanal + 7,8-Diaminononanoate (R13517, EC 2.6.1.127). Catalysed by bifunctional dethiobiotin synthetase / spermidine---8-amino-7-oxononanoate transaminase: FOXG_19952.
Biotin => Biotinyl-5'-AMP. ATP + Biotin <=> Diphosphate + Biotinyl-5'-AMP (R01074, EC 6.3.4.10, 6.3.4.11, 6.3.4.15, 6.3.4.9). Catalysed by biotin---protein ligase: FOXG_03496.
Biotinyl-5'-AMP => Holo-[carboxylase]. Biotinyl-5'-AMP + Apo-[carboxylase] <=> AMP + Holo-[carboxylase] (R05145, EC 6.3.4.10, 6.3.4.11, 6.3.4.15, 6.3.4.9). Catalysed by biotin---protein ligase: FOXG_03496.

[Modules complete in this genome]
Biotin biosynthesis, pimeloyl-ACP/CoA => biotin (M00123)
